Organism: Oryza sativa Japonica Group
Source: MapMan bin assignment (MapMan store resource 541)

Synthase (11):
LOC4325131 LOC4325900 LOC4327807 LOC4328870 LOC4331485 LOC4339903 LOC4340315 LOC4342136 LOC9271759 LOC_Os02g58560 q8hcn4|q8hcn4_orysj

Regulatory beta-1,3 glucanase (3):
- LOC4332097 (glucan endo-1,3-beta-glucosidase 3)
- LOC4343350 (glucan endo-1,3-beta-glucosidase 1)
- LOC4343706 (glucan endo-1,3-beta-glucosidase 4)

MapMan bin: Cell wall organisation > callose
Identifier: 21.7
Parent bin: Cell wall organisation
Child terms with annotated genes: Cell wall organisation > callose > callose synthase (11); Cell wall organisation > callose > regulatory beta-1,3 glucanase (pdBG) (3)
